Ribosome 50S subunit in Candidatus Brocadia pituitae

Genome GCA_017347445.1 (Planctomycetota); 31 of 33 orthologous groups present.

- RplA, Ribosomal protein L1 (COG0081): BPIT_24790 (BBO18187.1, 226 aa)
- RplB, Ribosomal protein L2 (COG0090): BPIT_24660 (BBO18174.1, 281 aa)
- RplC, Ribosomal protein L3 (COG0087): BPIT_24690 (BBO18177.1, 212 aa)
- RplD, Ribosomal protein L4 (COG0088): BPIT_24680 (BBO18176.1, 203 aa)
- RplE, Ribosomal protein L5 (COG0094): BPIT_24570 (BBO18165.1, 189 aa)
- RplF, Ribosomal protein L6P/L9E (COG0097): BPIT_24540 (BBO18162.1, 187 aa)
- RplI, Ribosomal protein L9 (COG0359): BPIT_00390 (BBO15747.1, 155 aa)
- RplJ, Ribosomal protein L10 (COG0244): BPIT_24780 (BBO18186.1, 175 aa)
- RplK, Ribosomal protein L11 (COG0080): BPIT_24800 (BBO18188.1, 141 aa)
- RplL, Ribosomal protein L7/L12 (COG0222): BPIT_24770 (BBO18185.1, 139 aa)
- RplM, Ribosomal protein L13 (COG0102): BPIT_18840 (BBO17592.1, 144 aa)
- RplN, Ribosomal protein L14 (COG0093): BPIT_24590 (BBO18167.1, 122 aa)
- RplO, Ribosomal protein L15 (COG0200): BPIT_24510 (BBO18159.1, 147 aa)
- RplP, Ribosomal protein L16/L10AE (COG0197): BPIT_24620 (BBO18170.1, 139 aa)
- RplQ, Ribosomal protein L17 (COG0203): BPIT_24400 (BBO18148.1, 186 aa)
- RplR, Ribosomal protein L18 (COG0256): BPIT_24530 (BBO18161.1, 122 aa)
- RplS, Ribosomal protein L19 (COG0335): BPIT_17310 (BBO17439.1, 138 aa)
- RplT, Ribosomal protein L20 (COG0292): BPIT_22440 (BBO17952.1, 117 aa)
- RplU, Ribosomal protein L21 (COG0261): BPIT_33240 (BBO19032.1, 106 aa)
- RplV, Ribosomal protein L22 (COG0091): BPIT_24640 (BBO18172.1, 111 aa)
- RplW, Ribosomal protein L23 (COG0089): BPIT_24670 (BBO18175.1, 93 aa)
- RplX, Ribosomal protein L24 (COG0198): BPIT_24580 (BBO18166.1, 111 aa)
- RplY, Ribosomal protein L25 (general stress protein Ctc) (COG1825): BPIT_00440 (BBO15752.1, 215 aa)
- RpmA, Ribosomal protein L27 (COG0211): BPIT_33250 (BBO19033.1, 83 aa)
- RpmB, Ribosomal protein L28 (COG0227): BPIT_10350 (BBO16743.1, 76 aa)
- RpmC, Ribosomal protein L29 (COG0255): BPIT_24610 (BBO18169.1, 70 aa)
- RpmE, Ribosomal protein L31 (COG0254): BPIT_17350 (BBO17443.1, 74 aa)
- RpmF, Ribosomal protein L32 (COG0333): BPIT_03070 (BBO16015.1, 75 aa)
- RpmG, Ribosomal protein L33 (COG0267): BPIT_24830 (BBO18191.1, 49 aa)
- RpmI, Ribosomal protein L35 (COG0291): BPIT_22450 (BBO17953.1, 65 aa)
- RpmJ, Ribosomal protein L36 (COG0257): BPIT_24460 (BBO18154.1, 37 aa)
Not found in this genome: RpmD (COG1841), RpmH (COG0230)
